Lipid IV(A) biosynthesis in Methylobacterium terrae

Class: Glycolipid biosynthesis. Proteins placed by automatic annotation (unreviewed entries).

Sub-pathway: lipid IV(A) from (3R)-3-hydroxytetradecanoyl-[acyl-carrier-protein] and UDP-N-acetyl-alpha-D-glucosamine
Step 1 of 6: acyl-[acyl-carrier-protein]--UDP-N-acetylglucosamine O-acyltransferase (EC 2.3.1.129). Genes: lpxA (DK419_22505, A0A2U8WRP2)
  a (3R)-hydroxyacyl-[ACP] + UDP-N-acetyl-alpha-D-glucosamine = a UDP-3-O-[(3R)-3-hydroxyacyl]-N-acetyl-alpha-D-glucosamine + holo-[ACP] [RHEA:67812]
Step 2 of 6: UDP-3-O-acyl-N-acetylglucosamine deacetylase (EC 3.5.1.108). Genes: lpxC (DK419_03595, A0A2U8WH05), DK419_08110 (A0A2U8WJJ9)
  a UDP-3-O-[(3R)-3-hydroxyacyl]-N-acetyl-alpha-D-glucosamine + H2O = a UDP-3-O-[(3R)-3-hydroxyacyl]-alpha-D-glucosamine + acetate [RHEA:67816]
Step 6 of 6: tetraacyldisaccharide 4'-kinase (EC 2.7.1.130). Genes: lpxK (DK419_16785, A0A2U8WQK2)
  a lipid A disaccharide + ATP = a lipid IVA + ADP + H(+) [RHEA:67840]
